Valine, leucine and isoleucine degradation in Vulcanisaeta moutnovskia 768-28
Subsystem of KBase model GCF_000190315.1, a genome-scale metabolic model of Vulcanisaeta moutnovskia 768-28. It holds 10 reactions and 10 genes.
The model file names no subsystems; reactions are grouped by the subsystem or pathway that their identifiers have in BiGG, VMH, KEGG or MetaCyc, so a group may be only a fragment of its pathway.

1. (2S,3S)-3-hydroxy-2-methylbutanoyl-CoA:NAD+ oxidoreductase, EC 1.1.1.178, 1.1.1.35
   NAD + 2-methyl-3-hydroxy-butyryl-CoA ⇌ NADH + H+ + 2-Methylacetoacetyl-CoA  (cytosol)
   Genes: VMUT_RS07095

2. acetyl-CoA:propanoyl-CoA 2-C-acetyltransferase, EC 2.3.1.16, 2.3.1.9
   Acetyl-CoA + Propionyl-CoA ⇌ CoA + 2-Methylacetoacetyl-CoA  (cytosol)
   Genes: VMUT_RS03360 and VMUT_RS01125

3. L-Isoleucine:2-oxoglutarate aminotransferase, EC 2.6.1.42
   2-Oxoglutarate + L-Isoleucine ⇌ L-Glutamate + 3MOP  (cytosol)
   Genes: VMUT_RS03820

4. L-Valine:2-oxoglutarate aminotransferase, EC 2.6.1.42, 2.6.1.6
   2-Oxoglutarate + L-Valine ⇌ L-Glutamate + 3-Methyl-2-oxobutanoate  (cytosol)
   Genes: VMUT_RS03820

5. L-Leucine:2-oxoglutarate aminotransferase, EC 2.6.1.42, 2.6.1.6, 2.6.1.67
   2-Oxoglutarate + L-Leucine ⇌ L-Glutamate + 4MOP  (cytosol)
   Genes: VMUT_RS03820

6. (S)-3-Hydroxyisobutyryl-CoA hydro-lyase, EC 4.2.1.17
   H2O + Methacrylyl-CoA ⇌ (S)-3-Hydroxyisobutyryl-CoA  (cytosol)
   Genes: VMUT_RS00095 and VMUT_RS01775 and VMUT_RS08260 and VMUT_RS03050 and VMUT_RS07110

7. (2S,3S)-3-Hydroxy-2-methylbutanoyl-CoA hydro-liase, EC 4.2.1.17
   2-methyl-3-hydroxy-butyryl-CoA ⇌ H2O + Tiglyl-CoA  (cytosol)
   Genes: VMUT_RS00095 and VMUT_RS01775 and VMUT_RS08260 and VMUT_RS03050 and VMUT_RS07110

8. (R)-Methylmalonyl-CoA CoA-carbonylmutase, EC 5.4.99.2
   L-methylmalonyl-CoA ⇌ Succinyl-CoA  (cytosol)
   Genes: VMUT_RS04770

9. (S)-3-Hydroxy-3-methylglutaryl-CoA hydro-lyase (trans-3-methylglutaconyl-CoA-forming), EC 4.2.1.18
   HMG-CoA → H2O + 3-Methylglutaconyl-CoA  (cytosol)

10. 3-Methylcrotonoyl-CoA:carbon-dioxide ligase (ADP-forming), EC 6.4.1.4
   ADP + Phosphate + H+ + 3-Methylglutaconyl-CoA → ATP + H2CO3 + Dimethylacryloyl-CoA  (cytosol)

Genes: VMUT_RS07095, VMUT_RS03820, VMUT_RS00095, VMUT_RS01775, VMUT_RS08260, VMUT_RS03050, VMUT_RS07110, VMUT_RS04770, VMUT_RS03360, VMUT_RS01125